fatty acid beta-oxidation II (peroxisome) in Kingella bonacorsii
Subsystem of 2796361.3 (emmamglass/ProbioticsAndWomensHealth), a genome-scale metabolic model of Kingella bonacorsii. It holds 3 reactions and 2 genes.
The model file names no subsystems; reactions are grouped by the subsystem or pathway that their identifiers have in BiGG, VMH, KEGG or MetaCyc, so a group may be only a fragment of its pathway.
Identifiers like span:AWL63_04235 are KEGG genes, often of other species, which seem to stand in for this genome's matching genes.

1. Acyl-Coa Oxidase (rxn35692_c), EC 1.3.3.6
   Myristoyl-CoA + O2 → (2E)-Tetradecenoyl-CoA + H2O2  (cytosol)
   Genes: span:AWL63_04235

2. Acyl-Coa Oxidase (rxn35691_c), EC 1.3.3.6
   O2 + Palmitoyl-CoA → (2E)-Hexadecenoyl-CoA + H2O2  (cytosol)
   Genes: span:AWL63_04235

3. Acyl-Coa Oxidase (rxn35693_c), EC 1.3.3.6
   Hexanoyl-CoA + O2 → (2E)-Hexenoyl-CoA + H2O2  (cytosol)
   Genes: span:AWL63_04235 or ctc:CTC_01387

Genes: span:AWL63_04235, ctc:CTC_01387